Solute transport > carrier-mediated transport > MFS superfamily > DHA-1 family
Zostera marina, MapMan bin assignment (PLAZA 5.0)

Identifier: 24.2.2.2
Parent bin: Solute transport > carrier-mediated transport > MFS superfamily
Child terms with annotated genes: Solute transport > carrier-mediated transport > MFS superfamily > DHA-1 family > metal chelator transporter (ZIF/TOM) (3); Solute transport > carrier-mediated transport > MFS superfamily > DHA-1 family > metal chelator transporter (TCR) (2); Solute transport > carrier-mediated transport > MFS superfamily > DHA-1 family > phosphate transporter (PHT5) (3)

Solute transport > carrier-mediated transport > MFS superfamily > DHA-1 family > metal chelator transporter (ZIF/TOM) (3):
- Zosma06g21860
- Zosma06g21870
- Zosma06g21880

Solute transport > carrier-mediated transport > MFS superfamily > DHA-1 family > metal chelator transporter (TCR) (2):
- Zosma06g18000
- Zosma01g20000

Solute transport > carrier-mediated transport > MFS superfamily > DHA-1 family > phosphate transporter (PHT5) (3):
- Zosma03g26450
- Zosma04g22900
- Zosma05g31980
